UMP biosynthesis via salvage pathway in Vreelandella subterranea

Class: Pyrimidine metabolism. Proteins placed by automatic annotation (unreviewed entries).

Sub-pathway: UMP from uracil
Step 1 of 1: uracil phosphoribosyltransferase (EC 2.4.2.9). Genes: upp (SAMN04487958_109130, A0A1H9VHQ6)
  UMP + diphosphate = 5-phospho-alpha-D-ribose 1-diphosphate + uracil [RHEA:13017]
